Proteasome degradation
Bos taurus pathway, WikiPathways WP183
This pathway was inferred from Homo sapiens pathway WP183.gpml (WP183_r137331) with a 86.0% conversion rate.
Classified as: ubiquitin/proteasome degradation pathway

Degradation by proteasomes is part of  the mechanism by which cells regulate the concentration of proteins and degrade misfolded proteins. Proteasomes are protein complexes which degrade unneeded or damaged proteins by proteolysis, a chemical reaction that breaks peptide bonds. Proteins are tagged for degradation by proteasomes by the addition of ubiquitin, by ubiquitin ligases.
Description adapted from Wikipedia.

Proteins on this pathway have targeted assays available via the CPTAC Assay Portal

How the pathway is wired (the order is not curated; it follows the arrows of the diagram):
1. (UBC, UBB) -> (HIST1H2AB, H2AFZ, H2AC1)
2. (UBC, UBB) -> AMP ubiquitin / E1 complex (with (UBE2B, UBE2D3, UBE2D2, UBE2D1))
3. AMP ubiquitin / E1 complex -> Ubiquitin / E2 complex
4. Ubiquitin / E2 complex -> Ubiquitin / protein (also taking part, side not shown in the drawing: ATP; with E3 / protein, (UBA1, UBA7))
5. Ubiquitin / protein -> 26S proteasome (PA700) (ATP dependent) (PSMD12, PSMD9, PSMC5, PSMD7, PSMD11, PSMC3, PSMD10, PSMD3, PSMD13, PSMD6, PSMC1, PSMD5, PSMC6, PSMC4, PSMD4, PSMD1, PSMC2, PSMD2, PSMD8)
6. 26S proteasome (PA700) (ATP dependent) (PSMD12, PSMD9, PSMC5, PSMD7, PSMD11, PSMC3, PSMD10, PSMD3, PSMD13, PSMD6, PSMC1, PSMD5, PSMC6, PSMC4, PSMD4, PSMD1, PSMC2, PSMD2, PSMD8) -> UBC (promoted by (UCHL3, UCHL1); dashed line)
7. Oxidatively damaged cytosolic proteins -> Beta subunits; 20S proteasome catalytic core (p45); Alpha subunits (PSMA2, PSMB1, PSMA5, PSMB4, PSMB2, PSMA3, PSMA7, PSMA1, PSMB6, PSMA6, PSMB5, PSMA4, PSMB7, PSMB3) (dashed line)
8. Beta subunits; 20S proteasome catalytic core (p45); Alpha subunits (PSMA2, PSMB1, PSMA5, PSMB4, PSMB2, PSMA3, PSMA7, PSMA1, PSMB6, PSMA6, PSMB5, PSMA4, PSMB7, PSMB3) <-> PSMB8
9. Beta subunits; 20S proteasome catalytic core (p45); Alpha subunits (PSMA2, PSMB1, PSMA5, PSMB4, PSMB2, PSMA3, PSMA7, PSMA1, PSMB6, PSMA6, PSMB5, PSMA4, PSMB7, PSMB3) <-> PSMB9
10. Beta subunits; 20S proteasome catalytic core (p45); Alpha subunits (PSMA2, PSMB1, PSMA5, PSMB4, PSMB2, PSMA3, PSMA7, PSMA1, PSMB6, PSMA6, PSMB5, PSMA4, PSMB7, PSMB3) <-> PSMB10
11. Beta subunits; 20S proteasome catalytic core (p45); Alpha subunits (PSMA2, PSMB1, PSMA5, PSMB4, PSMB2, PSMA3, PSMA7, PSMA1, PSMB6, PSMA6, PSMB5, PSMA4, PSMB7, PSMB3) -> Degrades only peptides (dashed line)
12. Degrades only peptides -> Presentation by MHC class 1 (HLA-G, BOLA-NC1, HLA-H, HLA-A, HLA-J, HLA-F, HLA-C, HLA-B) (dashed line)
13. NEDD4 -> E3 / protein (with Proteins to be degraded)
14. IFNG -> Activators of 20S complex (PSME1, PSME3, PSME2) (dashed line)
15. IFNG -> (PSMB10, PSMB8, PSMB9) (dashed line)
16. Activators of 20S complex (PSME1, PSME3, PSME2) -> Beta subunits; 20S proteasome catalytic core (p45); Alpha subunits (PSMA2, PSMB1, PSMA5, PSMB4, PSMB2, PSMA3, PSMA7, PSMA1, PSMB6, PSMA6, PSMB5, PSMA4, PSMB7, PSMB3)
17. PSMC5 -> Unfolds and degrades intact proteins (dashed line)
18. Unfolds and degrades intact proteins -> Presentation by MHC class 1 (HLA-G, BOLA-NC1, HLA-H, HLA-A, HLA-J, HLA-F, HLA-C, HLA-B) (dashed line)

Also drawn, without a connecting line: Lid subunits (RPN1 (LOC539818), RPN2)

Members (56): PSMB10, UBC, UCHL3, PSMA2, PSME1, PSMB1, PSMA5, BOLA-NC1, PSMD12, PSMD9, PSMC5, UBE2B, PSMB8, PSMD7, PSMB4, UBE2D3, PSMD11, UBA1, LOC539818, PSMC3, H2AFZ, PSMB2, PSMB9, IFNG, PSMA3, UCHL1, PSMD10, PSMD3, PSMD13, UBE2D2, RPN2, H2AC1, PSMD6, PSMA7, PSMA1, UBA7, PSMB6, PSMA6, PSMB5, PSME3, PSMC1, PSMD5, UBE2D1, NEDD4, PSMC6, PSMC4, PSMD4, UBB, PSMA4, PSME2, PSMB7, PSMD1, PSMC2, PSMB3, PSMD2, PSMD8

Compounds: ATP

Diagram labels: p45 ATPase subunit; Deubiquitinates proteins
References:
- Hershko A et al. (2000) Basic Medical Research Award. The ubiquitin system. Nat Med. PMID 11017125
- Lasker K et al. (2012) Molecular architecture of the 26S proteasome holocomplex determined by an integrative approach. Proc Natl Acad Sci U S A. PMID 22307589